MapMan bin: RNA biosynthesis > RNA polymerase II-dependent transcription > transcription co-activation > SAGA complex > HAT histone acetyltransferase module
Species: Secale cereale
Database: MapMan bin assignment (PLAZA 5.0)
Identifier: 15.3.4.3.1
Parent bin: RNA biosynthesis > RNA polymerase II-dependent transcription > transcription co-activation > SAGA complex
Child terms with annotated genes: RNA biosynthesis > RNA polymerase II-dependent transcription > transcription co-activation > SAGA complex > HAT histone acetyltransferase module > component GCN5/ADA4 (1); RNA biosynthesis > RNA polymerase II-dependent transcription > transcription co-activation > SAGA complex > HAT histone acetyltransferase module > component ADA2 (1); RNA biosynthesis > RNA polymerase II-dependent transcription > transcription co-activation > SAGA complex > HAT histone acetyltransferase module > component ADA3 (5); RNA biosynthesis > RNA polymerase II-dependent transcription > transcription co-activation > SAGA complex > HAT histone acetyltransferase module > component SGF29 (1)

RNA biosynthesis > RNA polymerase II-dependent transcription > transcription co-activation > SAGA complex > HAT histone acetyltransferase module > component GCN5/ADA4 (1):
- GWHGASIY001784

RNA biosynthesis > RNA polymerase II-dependent transcription > transcription co-activation > SAGA complex > HAT histone acetyltransferase module > component ADA2 (1):
GWHGASIY028426

RNA biosynthesis > RNA polymerase II-dependent transcription > transcription co-activation > SAGA complex > HAT histone acetyltransferase module > component ADA3 (5):
GWHGASIY000103, GWHGASIY002898, GWHGASIY003064, GWHGASIY003068, GWHGASIY035267

RNA biosynthesis > RNA polymerase II-dependent transcription > transcription co-activation > SAGA complex > HAT histone acetyltransferase module > component SGF29 (1):
GWHGASIY008308
